29769.t000016 targets
Ricinus communis, PlantRegMap

Method: promoter scan with the factor's binding motif, no further support

Genes with the motif in their promoter (424):
30068.t000007, 31403.t000001, 33111.t000002, 32234.t000002, 32667.t000001, 50224.t000002, 49961.t000002, 35753.t000001, 32679.t000001, 28913.t000002, 48584.t000001, 30147.t000043, 29591.t000006, 45505.t000001, 29806.t000039, 32439.t000001, 29681.t000038, 29071.t000004, 59806.t000001, 36101.t000001, 29967.t000004, 60128.t000001, 33623.t000002, 27466.t000001, 33505.t000002,
33053.t000002, 35289.t000003, 29794.t000107, 30008.t000023, 55768.t000001, 35238.t000002, 29912.t000013, 29908.t000164, 30683.t000002, 33943.t000001, 32713.t000001, 56611.t000002, 32780.t000002, 31535.t000001, 29154.t000010, 42640.t000001, 33036.t000001, 30850.t000001, 27530.t000003, 27875.t000002, 31535.t000002, 34343.t000001, 32313.t000002, 27924.t000001, 36421.t000001,
32463.t000002, 31627.t000001, 29908.t000163, 29784.t000003, 47401.t000001, 30310.t000002, 30170.t000263, 59806.t000002, 29794.t000004, 28591.t000001, 28521.t000003, 30695.t000002, 30302.t000001, 37861.t000002, 31848.t000002, 30695.t000001, 56611.t000001, 39251.t000002, 28815.t000003, 29662.t000004, 33134.t000001, 32649.t000002, 31556.t000002, 30128.t000342, 30152.t000050,
41777.t000002, 33015.t000002, 33259.t000001, 30662.t000001, 30208.t000002, 30190.t000317, 29180.t000001, 34852.t000001, 32094.t000001, 42993.t000004, 27605.t000001, 29822.t000193, 36028.t000002, 30008.t000041, 31465.t000001, 35238.t000003, 33535.t000001, 28213.t000003, 31293.t000002, 52947.t000001, 34388.t000001, 36053.t000001, 31270.t000001, 37151.t000001, 35486.t000003,
31279.t000002, 60128.t000002, 27779.t000002, 34515.t000002, 28768.t000002, 30206.t000035, 27708.t000002, 29026.t000002, 29981.t000003, 42824.t000001, 34178.t000001, 30128.t000087, 27904.t000001, 28751.t000001, 29929.t000126, 31820.t000001, 31890.t000002, 31936.t000001, 42365.t000001, 37587.t000001, 30078.t000048, 36831.t000001, 30185.t000041, 28829.t000003, 30170.t000495,
38541.t000002, 60040.t000001, 50997.t000002, 30147.t000065, 34151.t000002, 29983.t000084, 60214.t000001, 36431.t000001, 28791.t000002, 30589.t000001, 28431.t000002, 32276.t000002, 35289.t000001, 36091.t000002, 35280.t000001, 36118.t000001, 33535.t000002, 39802.t000001, 27849.t000001, 37835.t000001, 29929.t000051, 32615.t000001, 29726.t000197, 29341.t000002, 43949.t000002,
27595.t000001, 29912.t000209, 34852.t000002, 28485.t000002, 28545.t000001, 30180.t000058, 30170.t000792, 33870.t000001, 30076.t000225, 35645.t000002, 59266.t000001, 47853.t000001, 37663.t000001, 28918.t000001, 27672.t000001, 59570.t000001, 37598.t000001, 30055.t000085, 29724.t000001, 58455.t000001, 31279.t000001, 32901.t000001, 29751.t000068, 29129.t000001, 37151.t000003,
50833.t000001, 44442.t000001, 30078.t000066, 29333.t000005, 35628.t000001, 32237.t000001, 53118.t000001, 35351.t000001, 38705.t000002, 29315.t000002, 34518.t000001, 36685.t000001, 28596.t000001, 52997.t000001, 41973.t000001, 42682.t000001, 37325.t000001, 43638.t000001, 30076.t000105, 27635.t000001, 33108.t000001, 32806.t000001, 28324.t000027, 30148.t000044, 30174.t000120,
31063.t000001, 28959.t000005, 29912.t000012, 29801.t000160, 33765.t000001, 30190.t000117, 30120.t000004, 30190.t000258, 28752.t000019, 30066.t000002, 32706.t000001, 39251.t000001, 29804.t000020, 54388.t000001, 33111.t000001, 30136.t000030, 30213.t000018, 29737.t000057, 28333.t000023, 56848.t000001, 29631.t000022, 35645.t000001, 29717.t000003, 53615.t000001, 49526.t000002,
30155.t000019, 35196.t000002, 30748.t000001, 31457.t000001, 27644.t000001, 27708.t000001, 27672.t000004, 34973.t000002, 27475.t000001, 31163.t000001, 30131.t000276, 31099.t000001, 35396.t000002, 40709.t000002, 50447.t000001, 59263.t000001, 30893.t000001, 29848.t000065, 55592.t000001, 47099.t000002, 58007.t000001, 30821.t000002, 54921.t000001, 35176.t000001, 51886.t000001,
32262.t000001, 29933.t000040, 31323.t000001, 32563.t000001, 58784.t000001, 29580.t000004, 39500.t000001, 29890.t000003, 28998.t000001, 27906.t000003, 36016.t000002, 34120.t000001, 47375.t000001, 27847.t000006, 50182.t000001, 27889.t000004, 57956.t000002, 54499.t000001, 28119.t000003, 32074.t000002, 47630.t000001, 36462.t000001, 31864.t000001, 33819.t000003, 38705.t000003,
31009.t000001, 27692.t000001, 28967.t000001, 45030.t000002, 46215.t000001, 51468.t000002, 33371.t000001, 58944.t000001, 27719.t000003, 30301.t000002, 35149.t000001, 36563.t000001, 43378.t000001, 29883.t000035, 29726.t000232, 52471.t000002, 50227.t000001, 30421.t000001, 42870.t000001, 45030.t000001, 28119.t000001, 41348.t000001, 34577.t000002, 56178.t000001, 33463.t000001,
34595.t000002, 29991.t000024, 34120.t000002, 33526.t000002, 34533.t000002, 29822.t000089, 30072.t000021, 31720.t000001, 29929.t000123, 52116.t000001, 34330.t000002, 29983.t000080, 29912.t000183, 27410.t000001, 43144.t000002, 31644.t000002, 34151.t000001, 29915.t000001, 35746.t000002, 31374.t000001, 60465.t000001, 35417.t000001, 28373.t000003, 44776.t000001, 30190.t000032,
29676.t000016, 29733.t000013, 31655.t000001, 50477.t000001, 30174.t000527, 29912.t000011, 32049.t000001, 30552.t000003, 32872.t000002, 30352.t000002, 36421.t000002, 29799.t000015, 52471.t000001, 29713.t000010, 27675.t000002, 30063.t000054, 58916.t000002, 30663.t000001, 29026.t000001, 52297.t000001, 56611.t000003, 34299.t000001, 46805.t000001, 33846.t000002, 44090.t000002,
30076.t000202, 30766.t000001, 29792.t000032, 30450.t000001, 30694.t000001, 29292.t000001, 32949.t000002, 30804.t000001, 29096.t000001, 30674.t000001, 34996.t000001, 31603.t000001, 51433.t000003, 30045.t000013, 31890.t000001, 56498.t000001, 35869.t000001, 50184.t000001, 32892.t000002, 29917.t000090, 34404.t000002, 33956.t000002, 43780.t000002, 57681.t000001, 34927.t000001,
37151.t000002, 34424.t000001, 35486.t000004, 31192.t000001, 47401.t000002, 31435.t000001, 30170.t000226, 28961.t000002, 29983.t000116, 38855.t000001, 29723.t000002, 43325.t000001, 28506.t000004, 27765.t000001, 30174.t000399, 34522.t000003, 35460.t000001, 30131.t000073, 31720.t000002, 34832.t000001, 35096.t000001, 30786.t000001, 30500.t000002, 33015.t000001, 29866.t000019,
30138.t000027, 40249.t000001, 27880.t000002, 34522.t000002, 32780.t000001, 30147.t000420, 30170.t000053, 50997.t000001, 47913.t000002, 30310.t000001, 45572.t000002, 43447.t000002, 34927.t000002, 34921.t000002, 58237.t000002, 34382.t000002, 32094.t000002, 30146.t000166, 32465.t000001, 29739.t000076, 29904.t000130, 37861.t000001, 30024.t000032, 34469.t000001
